A KEGG organism pathway
Organism: Musca domestica (house fly) (Eukaryotes > Animals > Insects > Diptera)
Derived from the reference map by orthology, which does not show that the pathway is active here.

Reaction sequence 1:
1. [Protein]-L-serine => (Xyl)1 (Ser)1. UDP-D-xylose + [Protein]-L-serine <=> UDP + G00154 (R05925, EC 2.4.2.26). Catalysed by protein xylosyltransferase: oxt (101891944).
2. (Xyl)1 (Ser)1 => (Gal)1 (Xyl)1 (Ser)1. UDP-D-galactose + G00154 <=> UDP + G00155 (R05926, EC 2.4.1.133). Catalysed by xylosylprotein 4-beta-galactosyltransferase: beta4GalT7 (101901029).
3. (Gal)1 (Xyl)1 (Ser)1 => (Gal)2 (Xyl)1 (Ser)1. UDP-D-galactose + G00155 <=> UDP + G00156 (R05927, EC 2.4.1.134). Catalysed by galactosylxylosylprotein 3-beta-galactosyltransferase: beta3GalTII (101899820).
4. (Gal)2 (Xyl)1 (Ser)1 => (Gal)2 (GlcA)1 (Xyl)1 (Ser)1. UDP-D-glucuronate + G00156 <=> UDP + G00157 (R05928, EC 2.4.1.135). Catalysed by galactosylgalactosylxylosylprotein 3-beta-glucuronosyltransferase 3: GlcAT-I (101892716).

Reaction sequence 2:
1. (Gal)2 (GlcA)1 (Xyl)1 (Ser)1 => (Gal)2 (GlcA)1 (GlcNAc)1 (Xyl)1 (Ser)1. UDP-N-acetyl-D-glucosamine + G00157 <=> UDP + G00162 (R05930, EC 2.4.1.223). Catalysed by alpha-1,4-N-acetylglucosaminyltransferase EXTL3: botv (101892286).
2. (Gal)2 (GlcA)1 (GlcNAc)1 (Xyl)1 (Ser)1 => (Gal)2 (GlcA)2 (GlcNAc)1 (Xyl)1 (Ser)1. UDP-D-glucuronate + G00162 <=> UDP + G00163 (R05935, EC 2.4.1.225). Catalysed by glucuronyl/N-acetylglucosaminyl transferase EXT1: ttv (101894872); glucuronyl/N-acetylglucosaminyl transferase EXT2: sotv (101901385).
3. (Gal)2 (GlcA)2 (GlcNAc)1 (Xyl)1 (Ser)1 => (Gal)2 (GlcA)2 (GlcNAc)2 (Xyl)1 (Ser)1. UDP-N-acetyl-D-glucosamine + G00163 <=> UDP + G00164 (R05936, EC 2.4.1.224). Catalysed by alpha-1,4-N-acetylglucosaminyltransferase EXTL3: botv.

Further reactions:
  G00164 + UDP-D-glucuronate <=> G00165 + UDP (R10138, EC 2.4.1.225). Catalysed by glucuronyl/N-acetylglucosaminyl transferase EXT1: ttv; glucuronyl/N-acetylglucosaminyl transferase EXT2: sotv.
  G00165 + UDP-N-acetyl-D-glucosamine <=> G13062 + UDP (R10139, EC 2.4.1.224). Catalysed by glucuronyl/N-acetylglucosaminyl transferase EXT1: ttv; glucuronyl/N-acetylglucosaminyl transferase EXT2: sotv.

Other genes on the map:
  sfl (101892243): bifunctional heparan sulfate N-deacetylase/N-sulfotransferase [K02577; EC 3.5.1.-, 2.8.2.8]
  Hsepi (101895364): D-glucuronyl C5-epimerase B isoform X1 [K01793; EC 5.1.3.17]
  Hs2st (101892940): heparin sulfate O-sulfotransferase [K02513; EC 2.8.2.-]
  Hs3st-B (101892345): heparan sulfate glucosamine 3-O-sulfotransferase 6 [K07809; EC 2.8.2.30]
  101898689: uncharacterized protein LOC101898689 [K08104; EC 2.8.2.23]

Compounds on the reference map, across all species:
Acetate; 3'-Phosphoadenylyl sulfate; Adenosine 3',5'-bisphosphate; [Protein]-L-serine; (Xyl)1 (Ser)1; (Gal)1 (Xyl)1 (Ser)1; (Gal)2 (Xyl)1 (Ser)1; (Gal)2 (GlcA)1 (Xyl)1 (Ser)1; (Gal)2 (GlcA)1 (GlcNAc)1 (Xyl)1 (Ser)1; (Gal)2 (GlcA)2 (GlcNAc)1 (Xyl)1 (Ser)1; (Gal)2 (GlcA)2 (GlcNAc)2 (Xyl)1 (Ser)1

Name of this pathway: Glycosaminoglycan biosynthesis - heparan sulfate / heparin - Musca domestica (house fly)
KEGG pathway mde00534
Class: Metabolism > Glycan biosynthesis and metabolism

Heparan sulfate (HS) and heparin (Hep) are glycosaminoglycans with repeating disaccharide units that consist of alternating residues of alpha-D-glucosamine (GlcN) and uronic acid, the latter being either beta-D-glucuronic acid (GlcA) or alpha-L-iduronic acid (IdoA). In these sugar residues, sulfation modification may be performed at various positions. Structural studies show that Hep possesses a higher degree of sulfation than HS. The biosynthesis of HS/Hep occurs with the addition of the first GlcNAc residue by EXTL3 glycosyltransferase after completion of tetrasaccharide linkage region attached to serine residue of a core protein. The chain polymeraization is then catalyzed by EXT1 and EXT2 transferases. As the chain polymerizes, HS/Hep undergoes a series of modification reactions including N-deacetylation, N-sulfation, epimerization, and subsequently O-sulfation. As final products of biosynthesis, HS is present in the form of hepran sulfate proteoglycan (HSPG) whereas Hep exists as a sugar chain without a core protein. The proteoglycan families with HS, as well as CS (chondroitin sulfate), DS (dermatan sulfate), and KS (keratan sulfate), are composed of two main types depending on the subcellular locations: cell membrane and extracellular matrix. HS/Hep has been shown to bind to a variety of molecules, such as growth factors, chemokines, morphogens, and extracellular matrix components.

Modules complete in this genome:
  Glycosaminoglycan biosynthesis, linkage tetrasaccharide (M00057)
  Glycosaminoglycan biosynthesis, heparan sulfate backbone (M00059)

Related pathways:
  Glycosaminoglycan degradation
